Glycerophospholipid metabolism - Rhodopirellula sp. P2
KEGG pathway rhoi00564
Organism: Rhodopirellula sp. P2 (Prokaryotes > Bacteria > Planctomycetota > Rhodopirellula)
Genes are placed on KEGG's reference pathway by orthology. The organism may not use every step.
Only part of this genome's gene assignments is listed here.
Class: Metabolism > Lipid metabolism

[Phosphatidylcholine (PC) biosynthesis, PE => PC (module M00091, complete in this genome)]
(1) Phosphatidylethanolamine => Phosphatidyl-N-methylethanolamine. S-Adenosyl-L-methionine + Phosphatidylethanolamine <=> S-Adenosyl-L-homocysteine + Phosphatidyl-N-methylethanolamine (R02056, EC 2.1.1.17). Catalysed by phosphatidylethanolamine/phosphatidyl-N-methylethanolamine N-methyltransferase: PSR62_17865, PSR62_17920.
(2) Phosphatidyl-N-methylethanolamine => Phosphatidyl-N-dimethylethanolamine. S-Adenosyl-L-methionine + Phosphatidyl-N-methylethanolamine <=> S-Adenosyl-L-homocysteine + Phosphatidyl-N-dimethylethanolamine (R03424, EC 2.1.1.71). Catalysed by phosphatidylethanolamine/phosphatidyl-N-methylethanolamine N-methyltransferase: PSR62_17865, PSR62_17920.
(3) Phosphatidyl-N-dimethylethanolamine => Phosphatidylcholine. S-Adenosyl-L-methionine + Phosphatidyl-N-dimethylethanolamine <=> S-Adenosyl-L-homocysteine + Phosphatidylcholine (R01320, EC 2.1.1.71). Catalysed by phosphatidylethanolamine/phosphatidyl-N-methylethanolamine N-methyltransferase: PSR62_17865, PSR62_17920.

[Phosphatidylethanolamine (PE) biosynthesis, PA => PS => PE (module M00093, complete in this genome)]
(1) Phosphatidate => CDP-diacylglycerol. CTP + Phosphatidate <=> Diphosphate + CDP-diacylglycerol (R01799, EC 2.7.7.41). Catalysed by phosphatidate cytidylyltransferase: PSR62_14195, PSR62_23910.
(2) CDP-diacylglycerol => Phosphatidylserine. CDP-diacylglycerol + L-Serine <=> CMP + Phosphatidylserine (R01800, EC 2.7.8.8). Catalysed by CDP-diacylglycerol---serine O-phosphatidyltransferase: pssA (PSR62_16640).
(3) Phosphatidylserine => Phosphatidylethanolamine. Phosphatidylserine <=> Phosphatidylethanolamine + CO2 (R02055, EC 4.1.1.65). Catalysed by phosphatidylserine decarboxylase: PSR62_06740, PSR62_16645.

[Further reactions]
- 1,2-Diacyl-sn-glycerol => Phosphatidate. ATP + 1,2-Diacyl-sn-glycerol <=> ADP + Phosphatidate (R02240, EC 2.7.1.107). Catalysed by diacylglycerol kinase (ATP): PSR62_09690.
- sn-Glycero-3-phosphocholine => sn-Glycerol 3-phosphate + Choline. sn-Glycero-3-phosphocholine + H2O <=> Choline + sn-Glycerol 3-phosphate (R01030, EC 3.1.4.46). Catalysed by glycerophosphoryl diester phosphodiesterase: PSR62_00840, PSR62_14935, PSR62_18045.
- sn-Glycerol 3-phosphate <=> Glycerone phosphate. sn-Glycerol 3-phosphate + FAD <=> Glycerone phosphate + FADH2 (R00848, EC 1.1.5.3). Catalysed by glycerol-3-phosphate dehydrogenase: PSR62_16535.
- sn-Glycero-3-phosphoethanolamine => Ethanolamine + sn-Glycerol 3-phosphate. sn-Glycero-3-phosphoethanolamine + H2O <=> Ethanolamine + sn-Glycerol 3-phosphate (R01470, EC 3.1.4.46). Catalysed by glycerophosphoryl diester phosphodiesterase: PSR62_00840, PSR62_14935, PSR62_18045.
- 2-Acyl-sn-glycero-3-phosphoethanolamine => Phosphatidylethanolamine. Acyl-[acyl-carrier protein] + 2-Acyl-sn-glycero-3-phosphoethanolamine <=> Acyl-carrier protein + Phosphatidylethanolamine (R04864, EC 2.3.1.40). Catalysed by acyl-[acyl-carrier-protein]-phospholipid O-acyltransferase / long-chain-fatty-acid--[acyl-carrier-protein] ligase: PSR62_10535.
- CDP-diacylglycerol => Phosphatidylglycerophosphate. CDP-diacylglycerol + sn-Glycerol 3-phosphate <=> CMP + Phosphatidylglycerophosphate (R01801, EC 2.7.8.5). Catalysed by CDP-diacylglycerol---glycerol-3-phosphate 3-phosphatidyltransferase: pgsA (PSR62_01805).
- Phosphatidylglycerol => Cardiolipin. 2 Phosphatidylglycerol <=> Cardiolipin + Glycerol (R07390, EC 2.7.8.-). Catalysed by cardiolipin synthase A/B: cls (PSR62_00875), cls (PSR62_04560).
- CDP-diacylglycerol => Phosphatidylcholine. CDP-diacylglycerol + Choline <=> CMP + Phosphatidylcholine (R05794, EC 2.7.8.24). Catalysed by phosphatidylcholine synthase: PSR62_15190.

[Modules complete in this genome]
- Phosphatidylcholine (PC) biosynthesis, PE => PC (M00091)
- Phosphatidylethanolamine (PE) biosynthesis, PA => PS => PE (M00093)
